One subsystem of EMBL GEMs Tatlockia micdadei ATCC 33218, a genome-scale metabolic model of Tatlockia micdadei ATCC 33218: 5 reactions and 2 genes.
The model file names no subsystems; reactions are grouped by the subsystem or pathway that their identifiers have in BiGG, VMH, KEGG or MetaCyc, so a group may be only a fragment of its pathway.

reaction | equation | compartment | EC | gene rule | PMID
Protocatechuate 3 4 dioxygenase | O2 + 3,4-Dihydroxybenzoate -> 2 H+ + Cis,cis-Butadiene-1,2,4-tricarboxylate | cytosol | 1.13.11.3 | - | -
MUCCY kt | H+ + Cis,cis-Butadiene-1,2,4-tricarboxylate -> 4-Carboxymuconolactone | cytosol | 5.5.1.2 | - | -
4CMLCL kt | H+ + 4-Carboxymuconolactone -> CO2 + 5-Oxo-4,5-dihydrofuran-2-acetate | cytosol | 4.1.1.44 | - | -
3-oxoadipate enol-lactone hydrolase | H2O + 5-Oxo-4,5-dihydrofuran-2-acetate -> H+ + 3-Oxoadipate | cytosol | 3.1.1.24 | WP_045098688.1 or WP_052679396.1 | -
3-oxoadipate CoA-transferase | Succinyl-CoA + 3-Oxoadipate -> 3-Oxoadipyl-CoA + Succinate | cytosol | 2.8.3.6 | - | -

Subsystem: Aromatic Compounds Degradation, B Ketoadipate pathway